# Thiamine metabolism - Leishmania major
KEGG pathway lma00730
Organism: Leishmania major (Eukaryotes > Protists > Euglenozoa > Kinetoplasts)
Derived from the reference map by orthology, which does not show that the pathway is active here.
Class: Metabolism > Metabolism of cofactors and vitamins

[Reactions]
- Thiamin diphosphate => Thiamin triphosphate. Thiamin diphosphate + ADP <=> Thiamin triphosphate + AMP (R11319, EC 2.7.4.3). Catalysed by adenylate kinase: LMJF_34_0120, LMJF_36_1360, LMJF_21_1250, LMJF_25_2370, LMJF_34_0110, LMJF_04_0960.
- [Enzyme]-cysteine + L-Cysteine => [Enzyme]-S-sulfanylcysteine. [Enzyme]-cysteine + L-Cysteine <=> [Enzyme]-S-sulfanylcysteine + L-Alanine (R07460, EC 2.8.1.7). Catalysed by cysteine desulfurase: LMJF_27_1060.
